One carbon pool by folate - Alkalicoccus halolimnae
KEGG pathway ahal00670
Organism: Alkalicoccus halolimnae (Prokaryotes > Bacteria > Bacilli > Alkalicoccus)
Derived from the reference map by orthology, which does not show that the pathway is active here.
Class: Metabolism > Metabolism of cofactors and vitamins

## C1-unit interconversion, prokaryotes (module M00140, complete in this genome)
(1) Tetrahydrofolate <=> 5,10-Methylenetetrahydrofolate. 5,10-Methylenetetrahydrofolate + Glycine + H2O <=> Tetrahydrofolate + L-Serine (R00945, EC 2.1.2.1). Catalysed by glycine hydroxymethyltransferase: glyA (FTX54_015505).
(2) 5,10-Methylenetetrahydrofolate <=> 5,10-Methenyltetrahydrofolate. 5,10-Methylenetetrahydrofolate + NADP+ <=> 5,10-Methenyltetrahydrofolate + NADPH (R01220, EC 1.5.1.5). Catalysed by methylenetetrahydrofolate dehydrogenase (NADP+) / methenyltetrahydrofolate cyclohydrolase: folD (FTX54_007415).
(3) 5,10-Methenyltetrahydrofolate <=> 10-Formyltetrahydrofolate. 5,10-Methenyltetrahydrofolate + H2O <=> 10-Formyltetrahydrofolate + H+ (R01655, EC 3.5.4.9). Catalysed by methylenetetrahydrofolate dehydrogenase (NADP+) / methenyltetrahydrofolate cyclohydrolase: folD.
(4) 10-Formyltetrahydrofolate <=> Tetrahydrofolate. Tetrahydrofolate + Formate + ATP <=> ADP + Orthophosphate + 10-Formyltetrahydrofolate (R00943, EC 6.3.4.3). Catalysed by formate--tetrahydrofolate ligase: FTX54_007870.

## Betaine biosynthesis, choline => betaine (module M00555, complete in this genome)
(1) Choline => Betaine aldehyde. Choline + Acceptor <=> Betaine aldehyde + Reduced acceptor (R01025, EC 1.1.99.1). Catalysed by choline dehydrogenase: betA (FTX54_004230).
(2) Betaine aldehyde => Betaine. Betaine aldehyde + NAD+ + H2O <=> Betaine + NADH + 2 H+ (R02565, EC 1.2.1.8). Catalysed by betaine-aldehyde dehydrogenase: betB (FTX54_004250). Alternatively: Betaine aldehyde + NADP+ + H2O <=> Betaine + NADPH + 2 H+ (R02566, EC 1.2.1.8). Catalysed by betaine-aldehyde dehydrogenase: betB.

## Further reactions
- Betaine => N,N-Dimethylglycine. Betaine + L-Homocysteine <=> N,N-Dimethylglycine + L-Methionine (R02821, EC 2.1.1.5). Catalysed by betaine-homocysteine S-methyltransferase: FTX54_001395.
- L-Methionine => S-Adenosyl-L-methionine. Orthophosphate + Diphosphate + S-Adenosyl-L-methionine <=> ATP + L-Methionine + H2O (R00177, EC 2.5.1.6). Catalysed by S-adenosylmethionine synthetase: metK (FTX54_013260).
- 5-Methyltetrahydrofolate <=> Tetrahydrofolate. 5-Methyltetrahydrofolate + L-Homocysteine <=> Tetrahydrofolate + L-Methionine (R00946, EC 2.1.1.13). Catalysed by 5-methyltetrahydrofolate--homocysteine methyltransferase: metH (FTX54_003315); methionine synthase / methylenetetrahydrofolate reductase (NADH): FTX54_003310.
- Tetrahydrofolate <=> 5,10-Methylenetetrahydrofolate. [Protein]-S8-aminomethyldihydrolipoyllysine + Tetrahydrofolate <=> Dihydrolipoylprotein + 5,10-Methylenetetrahydrofolate + Ammonia (R04125, EC 2.1.2.10). Catalysed by glycine cleavage system T protein (aminomethyltransferase): gcvT (FTX54_007335).
- 5,10-Methylenetetrahydrofolate <=> Dihydrofolate. dUMP + 5,10-Methylenetetrahydrofolate <=> Dihydrofolate + dTMP (R02101, EC 2.1.1.45). Catalysed by thymidylate synthase: FTX54_013720.
- Dihydrofolate <=> Tetrahydrofolate. Tetrahydrofolate + NAD+ <=> Dihydrofolate + NADH + H+ (R00936, EC 1.5.1.3). Catalysed by dihydrofolate reductase: FTX54_013715.
- Dihydrofolate <=> Tetrahydrofolate. Tetrahydrofolate + NADP+ <=> Dihydrofolate + NADPH + H+ (R00939, EC 1.5.1.3). Catalysed by dihydrofolate reductase: FTX54_013715.
- 5,10-Methylenetetrahydrofolate => 5-Methyltetrahydrofolate. 5-Methyltetrahydrofolate + NAD+ <=> 5,10-Methylenetetrahydrofolate + NADH + H+ (R07168, EC 1.5.1.54). Catalysed by methionine synthase / methylenetetrahydrofolate reductase (NADH): FTX54_003310.
- 5,10-Methenyltetrahydrofolate => Folinic acid. Folinic acid <=> 5,10-Methenyltetrahydrofolate + H2O (R02300, EC 2.1.2.10). Catalysed by glycine cleavage system T protein (aminomethyltransferase): gcvT.
- Folinic acid => 5,10-Methenyltetrahydrofolate. ATP + Folinic acid + H+ <=> ADP + Orthophosphate + 5,10-Methenyltetrahydrofolate (R02301, EC 6.3.3.2). Catalysed by 5-formyltetrahydrofolate cyclo-ligase: FTX54_007230.
- 5,10-Methenyltetrahydrofolate => Tetrahydrofolate. 5'-Phosphoribosylglycinamide + 5,10-Methenyltetrahydrofolate + H2O <=> 5'-Phosphoribosyl-N-formylglycinamide + Tetrahydrofolate (R04326, EC 2.1.2.2). Catalysed by phosphoribosylglycinamide formyltransferase 1: purN (FTX54_004975).
- 10-Formyltetrahydrofolate <=> Tetrahydrofolate. 10-Formyltetrahydrofolate + 5'-Phosphoribosylglycinamide <=> Tetrahydrofolate + 5'-Phosphoribosyl-N-formylglycinamide (R04325, EC 2.1.2.2). Catalysed by phosphoribosylglycinamide formyltransferase 1: purN.
- 10-Formyltetrahydrofolate <=> Tetrahydrofolate. 10-Formyltetrahydrofolate + 1-(5'-Phosphoribosyl)-5-amino-4-imidazolecarboxamide <=> Tetrahydrofolate + 1-(5'-Phosphoribosyl)-5-formamido-4-imidazolecarboxamide (R04560, EC 2.1.2.3). Catalysed by phosphoribosylaminoimidazolecarboxamide formyltransferase / IMP cyclohydrolase: purH (FTX54_004980).
- L-Homocysteine => L-Methionine. S-Methyl-L-methionine + L-Homocysteine <=> 2 L-Methionine (R11063, EC 2.1.1.10). Catalysed by homocysteine S-methyltransferase: mmuM (FTX54_011580).
- Folate => Tetrahydrofolate. Tetrahydrofolate + 2 NAD+ <=> Folate + 2 NADH + 2 H+ (R00937, EC 1.5.1.3). Catalysed by dihydrofolate reductase: FTX54_013715.
- Folate => Tetrahydrofolate. Tetrahydrofolate + 2 NADP+ <=> Folate + 2 NADPH + 2 H+ (R00940, EC 1.5.1.3). Catalysed by dihydrofolate reductase: FTX54_013715.
- Folate <=> Dihydrofolate. Dihydrofolate + NAD+ <=> Folate + NADH + H+ (R02235, EC 1.5.1.3). Catalysed by dihydrofolate reductase: FTX54_013715.
- Folate <=> Dihydrofolate. Dihydrofolate + NADP+ <=> Folate + NADPH + H+ (R02236, EC 1.5.1.3). Catalysed by dihydrofolate reductase: FTX54_013715.

## Other genes on the map
- gcvPA (FTX54_007340): aminomethyl-transferring glycine dehydrogenase subunit GcvPA [K00282; EC 1.4.4.2]
- gcvPB (FTX54_007345): aminomethyl-transferring glycine dehydrogenase subunit GcvPB [K00283; EC 1.4.4.2]
- lpdA (FTX54_007490): dihydrolipoyl dehydrogenase [K00382; EC 1.8.1.4]
- lpdA (FTX54_009980): dihydrolipoyl dehydrogenase [K00382; EC 1.8.1.4]
- gcvH (FTX54_013780): glycine cleavage system protein GcvH [K02437]

## Modules complete in this genome
- C1-unit interconversion, prokaryotes (M00140)
- Betaine biosynthesis, choline => betaine (M00555)
- Glycine cleavage system (M00621)
